Protein modification > glycosylation > N-linked glycosylation > complex N-glycan maturation
Aegilops tauschii, MapMan bin assignment (PLAZA 5.0)

Identifier: 18.1.1.6
Parent bin: Protein modification > glycosylation > N-linked glycosylation
Child terms with annotated genes: Protein modification > glycosylation > N-linked glycosylation > complex N-glycan maturation > class-I glucosidase I (1); Protein modification > glycosylation > N-linked glycosylation > complex N-glycan maturation > alpha-1,4-fucosyltransferase (1); Protein modification > glycosylation > N-linked glycosylation > complex N-glycan maturation > class-II glucosidase II heterodimer (2); Protein modification > glycosylation > N-linked glycosylation > complex N-glycan maturation > class-I alpha-mannosidase I (1); Protein modification > glycosylation > N-linked glycosylation > complex N-glycan maturation > class-II alpha-mannosidase II (1); Protein modification > glycosylation > N-linked glycosylation > complex N-glycan maturation > N-acetylglucosamine transferase (GnT-I) (2); Protein modification > glycosylation > N-linked glycosylation > complex N-glycan maturation > N-acetylglucosaminyltransferase (GnT-II) (1); Protein modification > glycosylation > N-linked glycosylation > complex N-glycan maturation > beta-1,2-xylosyltransferase (1); Protein modification > glycosylation > N-linked glycosylation > complex N-glycan maturation > alpha-1,3-fucosyltransferase (1); Protein modification > glycosylation > N-linked glycosylation > complex N-glycan maturation > beta-1,3-galactosyltransferase (2)

Protein modification > glycosylation > N-linked glycosylation > complex N-glycan maturation > class-I glucosidase I (1):
AET3Gv20955400

Protein modification > glycosylation > N-linked glycosylation > complex N-glycan maturation > alpha-1,4-fucosyltransferase (1):
AET5Gv20334800

Protein modification > glycosylation > N-linked glycosylation > complex N-glycan maturation > class-II glucosidase II heterodimer (2):
AET4Gv20610400, AET3Gv20427400

Protein modification > glycosylation > N-linked glycosylation > complex N-glycan maturation > class-I alpha-mannosidase I (1):
- AET2Gv20953700

Protein modification > glycosylation > N-linked glycosylation > complex N-glycan maturation > class-II alpha-mannosidase II (1):
- AET7Gv20502000

Protein modification > glycosylation > N-linked glycosylation > complex N-glycan maturation > N-acetylglucosamine transferase (GnT-I) (2):
AET3Gv21113500, AET6Gv21017200

Protein modification > glycosylation > N-linked glycosylation > complex N-glycan maturation > N-acetylglucosaminyltransferase (GnT-II) (1):
AET6Gv20890400

Protein modification > glycosylation > N-linked glycosylation > complex N-glycan maturation > beta-1,2-xylosyltransferase (1):
AET7Gv20600100

Protein modification > glycosylation > N-linked glycosylation > complex N-glycan maturation > alpha-1,3-fucosyltransferase (1):
AET7Gv20723100

Protein modification > glycosylation > N-linked glycosylation > complex N-glycan maturation > beta-1,3-galactosyltransferase (2):
- AET6Gv20613200
- AET7Gv20482200
